Organism: Musa acuminata
Source: PlantRegMap
Method: promoter scan with the factor's binding motif, no further support

Genes with the motif in their promoter (708):
GSMUA_Achr8G34150_001, GSMUA_Achr6G13000_001, GSMUA_Achr5G23150_001, GSMUA_Achr9G04240_001, GSMUA_Achr8G29330_001, GSMUA_Achr4G02660_001, GSMUA_Achr6G29350_001, GSMUA_Achr9G06450_001, GSMUA_Achr3G14070_001, GSMUA_AchrUn_randomG27170_001, GSMUA_Achr6G30020_001, GSMUA_Achr7G01010_001, GSMUA_Achr5G08800_001, GSMUA_Achr11G15620_001, GSMUA_Achr2G01020_001, GSMUA_Achr8G10670_001, GSMUA_Achr4G21790_001, GSMUA_Achr2G21490_001, GSMUA_Achr9G01070_001, GSMUA_Achr11G12080_001, GSMUA_Achr1G27690_001, GSMUA_Achr3G05220_001, GSMUA_AchrUn_randomG25560_001, GSMUA_Achr6G34850_001, GSMUA_Achr3G10700_001,
GSMUA_Achr7G06630_001, GSMUA_Achr6G00100_001, GSMUA_Achr1G15390_001, GSMUA_Achr7G16490_001, GSMUA_Achr6G04810_001, GSMUA_Achr7G19840_001, GSMUA_Achr8G23000_001, GSMUA_Achr2G13390_001, GSMUA_Achr7G00790_001, GSMUA_Achr7G21510_001, GSMUA_Achr2G02140_001, GSMUA_Achr9G01020_001, GSMUA_Achr3G13560_001, GSMUA_Achr10G09130_001, GSMUA_Achr4G01970_001, GSMUA_Achr8G03790_001, GSMUA_Achr4G03150_001, GSMUA_Achr6G26020_001, GSMUA_Achr4G25230_001, GSMUA_Achr4G22490_001, GSMUA_Achr10G01810_001, GSMUA_Achr2G03560_001, GSMUA_Achr5G14990_001, GSMUA_Achr4G04780_001, GSMUA_Achr9G13030_001,
GSMUA_Achr1G16090_001, GSMUA_Achr11G18180_001, GSMUA_Achr11G12750_001, GSMUA_Achr7G05420_001, GSMUA_Achr5G08460_001, GSMUA_Achr4G07740_001, GSMUA_Achr6G20560_001, GSMUA_Achr7G27320_001, GSMUA_Achr5G25750_001, GSMUA_Achr11G22010_001, GSMUA_Achr10G11140_001, GSMUA_Achr8G03750_001, GSMUA_Achr11G19900_001, GSMUA_Achr6G32000_001, GSMUA_AchrUn_randomG14630_001, GSMUA_Achr9G24550_001, GSMUA_Achr6G34970_001, GSMUA_Achr3G30920_001, GSMUA_Achr7G06480_001, GSMUA_Achr9G15460_001, GSMUA_Achr7G12750_001, GSMUA_Achr7G08240_001, GSMUA_Achr5G10020_001, GSMUA_Achr2G17490_001, GSMUA_Achr6G34450_001,
GSMUA_Achr9G28230_001, GSMUA_Achr6G30620_001, GSMUA_Achr3G15340_001, GSMUA_Achr11G25510_001, GSMUA_Achr10G24680_001, GSMUA_Achr5G19320_001, GSMUA_Achr3G07230_001, GSMUA_Achr9G03310_001, GSMUA_Achr2G20220_001, GSMUA_Achr10G22140_001, GSMUA_Achr7G04250_001, GSMUA_Achr5G02310_001, GSMUA_Achr3G14920_001, GSMUA_Achr3G21640_001, GSMUA_Achr8G11500_001, GSMUA_Achr6G36580_001, GSMUA_Achr9G15500_001, GSMUA_Achr4G03110_001, GSMUA_Achr8G30410_001, GSMUA_Achr9G14130_001, GSMUA_Achr5G22560_001, GSMUA_Achr3G13500_001, GSMUA_Achr10G03383_001, GSMUA_Achr10G03382_001, GSMUA_Achr7G01510_001,
GSMUA_Achr5G03770_001, GSMUA_Achr2G06620_001, GSMUA_Achr11G13400_001, GSMUA_Achr11G11150_001, GSMUA_AchrUn_randomG08850_001, GSMUA_Achr6G14940_001, GSMUA_Achr10G10380_001, GSMUA_Achr6G17040_001, GSMUA_AchrUn_randomG27230_001, GSMUA_Achr4G12150_001, GSMUA_Achr5G19340_001, GSMUA_Achr3G04420_001, GSMUA_Achr4G17670_001, GSMUA_Achr8G22260_001, GSMUA_AchrUn_randomG06440_001, GSMUA_Achr9G22960_001, GSMUA_Achr8G24862_001, GSMUA_Achr2G01810_001, GSMUA_Achr7G07330_001, GSMUA_Achr7G14010_001, GSMUA_Achr10G07930_001, GSMUA_Achr3G19500_001, GSMUA_Achr6G07940_001, GSMUA_AchrUn_randomG25940_001, GSMUA_Achr4G07630_001,
GSMUA_Achr8G16540_001, GSMUA_Achr7G13590_001, GSMUA_Achr9G20500_001, GSMUA_Achr3G08140_001, GSMUA_Achr9G29190_001, GSMUA_Achr1G15340_001, GSMUA_Achr3G30590_001, GSMUA_Achr1G22900_001, GSMUA_AchrUn_randomG13410_001, GSMUA_Achr7G11750_001, GSMUA_Achr9G19370_001, GSMUA_Achr5G00760_001, GSMUA_AchrUn_randomG08300_001, GSMUA_Achr6G10460_001, GSMUA_AchrUn_randomG14830_001, GSMUA_Achr4G00440_001, GSMUA_AchrUn_randomG12000_001, GSMUA_AchrUn_randomG05740_001, GSMUA_Achr7G18650_001, GSMUA_Achr1G04000_001, GSMUA_Achr4G23340_001, GSMUA_Achr5G11850_001, GSMUA_Achr4G29790_001, GSMUA_Achr8G17080_001, GSMUA_Achr10G18300_001,
GSMUA_Achr8G31230_001, GSMUA_Achr3G27890_001, GSMUA_Achr9G14500_001, GSMUA_Achr1G28020_001, GSMUA_Achr9G18260_001, GSMUA_Achr1G18270_001, GSMUA_Achr4G32470_001, GSMUA_Achr9G05170_001, GSMUA_Achr8G21390_001, GSMUA_Achr4G32460_001, GSMUA_AchrUn_randomG22420_001, GSMUA_Achr4G12190_001, GSMUA_Achr8G10270_001, GSMUA_Achr1G19920_001, GSMUA_Achr11G05590_001, GSMUA_Achr8G16380_001, GSMUA_Achr11G25190_001, GSMUA_Achr6G03060_001, GSMUA_Achr9G09520_001, GSMUA_Achr6G04950_001, GSMUA_Achr7G25550_001, GSMUA_AchrUn_randomG09180_001, GSMUA_Achr10G22930_001, GSMUA_Achr1G20440_001, GSMUA_Achr10G08940_001,
GSMUA_Achr1G03460_001, GSMUA_Achr1G19280_001, GSMUA_Achr3G21390_001, GSMUA_Achr4G27240_001, GSMUA_Achr10G04590_001, GSMUA_Achr10G14150_001, GSMUA_Achr1G10170_001, GSMUA_Achr6G31680_001, GSMUA_Achr1G01740_001, GSMUA_Achr7G25470_001, GSMUA_Achr8G16960_001, GSMUA_AchrUn_randomG07910_001, GSMUA_Achr9G15690_001, GSMUA_Achr7G25310_001, GSMUA_Achr10G26080_001, GSMUA_Achr9G19690_001, GSMUA_Achr10G12380_001, GSMUA_Achr8G10920_001, GSMUA_Achr4G12890_001, GSMUA_Achr4G07150_001, GSMUA_Achr8G19980_001, GSMUA_Achr4G17030_001, GSMUA_Achr6G22090_001, GSMUA_Achr2G16110_001, GSMUA_Achr5G11260_001,
GSMUA_Achr3G21740_001, GSMUA_Achr1G07480_001, GSMUA_Achr11G12480_001, GSMUA_Achr9G00480_001, GSMUA_Achr5G00720_001, GSMUA_Achr8G11460_001, GSMUA_Achr2G20060_001, GSMUA_Achr3G32220_001, GSMUA_AchrUn_randomG06670_001, GSMUA_Achr7G06000_001, GSMUA_Achr10G27832_001, GSMUA_AchrUn_randomG12210_001, GSMUA_Achr2G20310_001, GSMUA_Achr8G30880_001, GSMUA_Achr6G01130_001, GSMUA_Achr9G23900_001, GSMUA_Achr3G32210_001, GSMUA_Achr3G30800_001, GSMUA_Achr8G16870_001, GSMUA_Achr2G17690_001, GSMUA_Achr4G19810_001, GSMUA_AchrUn_randomG17300_001, GSMUA_Achr8G01290_001, GSMUA_Achr2G04000_001, GSMUA_Achr3G14530_001,
GSMUA_Achr1G25430_001, GSMUA_Achr8G04220_001, GSMUA_Achr3G29890_001, GSMUA_Achr6G08550_001, GSMUA_Achr11G18970_001, GSMUA_AchrUn_randomG10370_001, GSMUA_Achr6G26610_001, GSMUA_Achr8G09890_001, GSMUA_Achr11G13710_001, GSMUA_Achr9G30380_001, GSMUA_Achr9G26380_001, GSMUA_Achr3G03240_001, GSMUA_Achr8G05710_001, GSMUA_Achr10G19330_001, GSMUA_Achr1G23720_001, GSMUA_Achr8G24920_001, GSMUA_Achr5G25860_001, GSMUA_Achr10G20480_001, GSMUA_Achr3G31030_001, GSMUA_Achr11G14750_001, GSMUA_Achr11G18730_001, GSMUA_Achr8G24900_001, GSMUA_Achr8G01020_001, GSMUA_Achr7G08860_001, GSMUA_Achr1G14860_001,
GSMUA_Achr5G17100_001, GSMUA_Achr10G27210_001, GSMUA_Achr10G06802_001, GSMUA_Achr4G29930_001, GSMUA_Achr4G01390_001, GSMUA_Achr4G06740_001, GSMUA_Achr3G24190_001, GSMUA_Achr8G14060_001, GSMUA_Achr11G02000_001, GSMUA_Achr6G31400_001, GSMUA_AchrUn_randomG29120_001, GSMUA_Achr6G00710_001, GSMUA_Achr1G00030_001, GSMUA_Achr1G06150_001, GSMUA_Achr1G25670_001, GSMUA_Achr11G14270_001, GSMUA_Achr6G23140_001, GSMUA_Achr1G20530_001, GSMUA_Achr1G18840_001, GSMUA_Achr2G10730_001, GSMUA_AchrUn_randomG13050_001, GSMUA_Achr3G09320_001, GSMUA_Achr10G11040_001, GSMUA_AchrUn_randomG26690_001, GSMUA_Achr11G10110_001,
GSMUA_Achr3G15940_001, GSMUA_Achr7G09880_001, GSMUA_Achr6G26390_001, GSMUA_Achr6G10410_001, GSMUA_Achr11G19450_001, GSMUA_Achr8G03340_001, GSMUA_Achr11G04170_001, GSMUA_Achr8G05400_001, GSMUA_Achr4G12200_001, GSMUA_Achr5G25340_001, GSMUA_AchrUn_randomG17060_001, GSMUA_Achr7G01620_001, GSMUA_Achr5G09760_001, GSMUA_Achr6G27570_001, GSMUA_AchrUn_randomG14500_001, GSMUA_Achr3G00160_001, GSMUA_Achr2G13150_001, GSMUA_Achr1G13920_001, GSMUA_Achr9G10050_001, GSMUA_Achr6G26600_001, GSMUA_Achr7G13330_001, GSMUA_Achr7G01810_001, GSMUA_Achr6G26680_001, GSMUA_Achr11G15510_001, GSMUA_Achr4G25270_001,
GSMUA_Achr11G14640_001, GSMUA_Achr7G14870_001, GSMUA_Achr9G28910_001, GSMUA_Achr2G21720_001, GSMUA_Achr8G08760_001, GSMUA_Achr7G18680_001, GSMUA_AchrUn_randomG09100_001, GSMUA_Achr6G25260_001, GSMUA_Achr10G01450_001, GSMUA_Achr7G23380_001, GSMUA_Achr9G01320_001, GSMUA_Achr4G10100_001, GSMUA_Achr1G24040_001, GSMUA_Achr2G10440_001, GSMUA_Achr9G00970_001, GSMUA_Achr6G29640_001, GSMUA_Achr6G26900_001, GSMUA_Achr7G17470_001, GSMUA_Achr11G12490_001, GSMUA_AchrUn_randomG20160_001, GSMUA_Achr10G30240_001, GSMUA_Achr1G00850_001, GSMUA_Achr8G32900_001, GSMUA_Achr10G13880_001, GSMUA_Achr6G22430_001,
GSMUA_Achr11G07170_001, GSMUA_AchrUn_randomG05750_001, GSMUA_AchrUn_randomG25000_001, GSMUA_Achr10G26800_001, GSMUA_Achr5G18470_001, GSMUA_Achr3G20500_001, GSMUA_Achr5G15040_001, GSMUA_AchrUn_randomG25920_001, GSMUA_Achr1G09060_001, GSMUA_Achr8G24290_001, GSMUA_Achr7G13300_001, GSMUA_AchrUn_randomG05340_001, GSMUA_AchrUn_randomG01690_001, GSMUA_AchrUn_randomG07630_001, GSMUA_Achr2G00230_001, GSMUA_Achr9G25130_001, GSMUA_Achr7G17580_001, GSMUA_Achr5G13780_001, GSMUA_Achr10G14910_001, GSMUA_Achr3G08920_001, GSMUA_Achr9G10560_001, GSMUA_Achr8G24030_001, GSMUA_Achr7G21290_001, GSMUA_AchrUn_randomG11062_001, GSMUA_Achr10G17300_001,
GSMUA_Achr1G00032_001, GSMUA_Achr6G26920_001, GSMUA_Achr10G10510_001, GSMUA_Achr7G22370_001, GSMUA_Achr8G09800_001, GSMUA_Achr5G12480_001, GSMUA_Achr1G05580_001, GSMUA_Achr4G13780_001, GSMUA_Achr8G06060_001, GSMUA_Achr7G08040_001, GSMUA_AchrUn_randomG03130_001, GSMUA_Achr9G21000_001, GSMUA_Achr1G22550_001, GSMUA_Achr3G31590_001, GSMUA_Achr4G09740_001, GSMUA_Achr3G09980_001, GSMUA_Achr4G01740_001, GSMUA_Achr8G23740_001, GSMUA_Achr1G01090_001, GSMUA_Achr3G05140_001, GSMUA_Achr8G23610_001, GSMUA_Achr6G30260_001, GSMUA_Achr2G01570_001, GSMUA_Achr10G18760_001, GSMUA_Achr2G19240_001,
GSMUA_Achr4G09580_001, GSMUA_Achr8G24410_001, GSMUA_Achr3G31500_001, GSMUA_Achr1G10920_001, GSMUA_Achr7G02750_001, GSMUA_Achr3G06260_001, GSMUA_Achr7G25020_001, GSMUA_AchrUn_randomG02440_001, GSMUA_Achr10G01630_001, GSMUA_Achr3G01980_001, GSMUA_Achr11G17260_001, GSMUA_Achr8G14040_001, GSMUA_Achr10G19240_001, GSMUA_Achr8G05560_001, GSMUA_Achr6G02780_001, GSMUA_AchrUn_randomG10380_001, GSMUA_AchrUn_randomG12220_001, GSMUA_Achr5G03720_001, GSMUA_Achr10G05230_001, GSMUA_Achr8G25680_001, GSMUA_Achr6G20190_001, GSMUA_Achr2G17860_001, GSMUA_Achr2G18320_001, GSMUA_AchrUn_randomG13370_001, GSMUA_Achr9G20650_001,
GSMUA_Achr11G19460_001, GSMUA_AchrUn_randomG27750_001, GSMUA_Achr1G24340_001, GSMUA_Achr10G29960_001, GSMUA_Achr4G12680_001, GSMUA_Achr11G13050_001, GSMUA_Achr1G12520_001, GSMUA_AchrUn_randomG09740_001, GSMUA_Achr7G02350_001, GSMUA_Achr3G00060_001, GSMUA_Achr6G15740_001, GSMUA_Achr11G09890_001, GSMUA_Achr6G29500_001, GSMUA_Achr8G11060_001, GSMUA_Achr1G17050_001, GSMUA_Achr11G24100_001, GSMUA_Achr7G01770_001, GSMUA_Achr3G21750_001, GSMUA_Achr4G13870_001, GSMUA_Achr11G19850_001, GSMUA_Achr9G22410_001, GSMUA_Achr7G21970_001, GSMUA_AchrUn_randomG00530_001, GSMUA_Achr9G28920_001, GSMUA_Achr7G24070_001,
GSMUA_Achr1G13340_001, GSMUA_Achr2G14840_001, GSMUA_Achr1G12020_001, GSMUA_Achr1G12790_001, GSMUA_Achr4G30660_001, GSMUA_Achr9G06110_001, GSMUA_AchrUn_randomG14590_001, GSMUA_Achr1G14000_001, GSMUA_Achr11G02670_001, GSMUA_Achr4G12450_001, GSMUA_AchrUn_randomG04450_001, GSMUA_Achr9G01810_001, GSMUA_Achr8G14210_001, GSMUA_Achr6G10230_001, GSMUA_Achr4G19320_001, GSMUA_Achr9G20240_001, GSMUA_Achr8G16590_001, GSMUA_Achr9G09690_001, GSMUA_AchrUn_randomG07820_001, GSMUA_Achr9G12370_001, GSMUA_Achr11G18170_001, GSMUA_Achr7G18260_001, GSMUA_Achr6G23670_001, GSMUA_Achr6G05330_001, GSMUA_Achr5G17000_001,
GSMUA_Achr5G06910_001, GSMUA_AchrUn_randomG03680_001, GSMUA_Achr9G13730_001, GSMUA_Achr5G11620_001, GSMUA_Achr1G23333_001, GSMUA_Achr11G05630_001, GSMUA_Achr10G02940_001, GSMUA_Achr6G16660_001, GSMUA_Achr8G29750_001, GSMUA_Achr10G03170_001, GSMUA_Achr4G16820_001, GSMUA_Achr7G07810_001, GSMUA_Achr6G06420_001, GSMUA_Achr1G19700_001, GSMUA_Achr9G14600_001, GSMUA_Achr5G03200_001, GSMUA_Achr10G23410_001, GSMUA_Achr7G02600_001, GSMUA_Achr6G29710_001, GSMUA_AchrUn_randomG05270_001, GSMUA_Achr6G22500_001, GSMUA_Achr6G12050_001, GSMUA_Achr10G27970_001, GSMUA_Achr4G27650_001, GSMUA_AchrUn_randomG06800_001,
GSMUA_Achr2G15920_001, GSMUA_Achr8G16620_001, GSMUA_Achr9G18750_001, GSMUA_Achr8G03740_001, GSMUA_AchrUn_randomG06150_001, GSMUA_Achr9G28220_001, GSMUA_Achr6G23410_001, GSMUA_Achr7G20140_001, GSMUA_Achr4G25460_001, GSMUA_Achr9G19680_001, GSMUA_Achr6G27890_001, GSMUA_Achr4G24930_001, GSMUA_Achr3G01670_001, GSMUA_Achr6G30660_001, GSMUA_AchrUn_randomG23280_001, GSMUA_Achr3G14080_001, GSMUA_Achr11G22300_001, GSMUA_Achr1G27070_001, GSMUA_Achr10G10100_001, GSMUA_Achr3G18470_001, GSMUA_AchrUn_randomG13560_001, GSMUA_Achr3G18880_001, GSMUA_Achr5G02390_001, GSMUA_Achr3G21910_001, GSMUA_Achr3G26740_001,
GSMUA_Achr8G19780_001, GSMUA_Achr6G16590_001, GSMUA_Achr3G19440_001, GSMUA_Achr4G14790_001, GSMUA_Achr2G04450_001, GSMUA_Achr8G14420_001, GSMUA_Achr1G12740_001, GSMUA_Achr9G28860_001, GSMUA_Achr3G22630_001, GSMUA_Achr1G01420_001, GSMUA_Achr9G29180_001, GSMUA_Achr3G19390_001, GSMUA_Achr10G01380_001, GSMUA_Achr4G33600_001, GSMUA_Achr4G14352_001, GSMUA_Achr7G24850_001, GSMUA_Achr10G13930_001, GSMUA_AchrUn_randomG19840_001, GSMUA_Achr6G29810_001, GSMUA_Achr6G31970_001, GSMUA_Achr8G13400_001, GSMUA_Achr10G26900_001, GSMUA_Achr7G00010_001, GSMUA_Achr3G27330_001, GSMUA_Achr8G24460_001,
GSMUA_Achr4G12440_001, GSMUA_Achr9G03770_001, GSMUA_AchrUn_randomG12350_001, GSMUA_Achr11G24870_001, GSMUA_Achr10G24020_001, GSMUA_Achr3G21770_001, GSMUA_Achr4G08010_001, GSMUA_Achr2G09120_001, GSMUA_Achr6G23910_001, GSMUA_Achr8G07710_001, GSMUA_Achr11G12960_001, GSMUA_AchrUn_randomG12200_001, GSMUA_Achr10G07210_001, GSMUA_Achr5G01800_001, GSMUA_Achr9G20490_001, GSMUA_Achr9G27110_001, GSMUA_Achr6G15940_001, GSMUA_Achr4G05350_001, GSMUA_Achr4G22720_001, GSMUA_Achr4G01750_001, GSMUA_Achr2G17480_001, GSMUA_Achr6G19740_001, GSMUA_Achr5G25390_001, GSMUA_Achr9G24160_001, GSMUA_Achr9G01780_001,
GSMUA_Achr9G27120_001, GSMUA_Achr3G04280_001, GSMUA_Achr1G10180_001, GSMUA_Achr8G20840_001, GSMUA_Achr6G32120_001, GSMUA_AchrUn_randomG16120_001, GSMUA_Achr10G22840_001, GSMUA_Achr1G21760_001, GSMUA_Achr7G03310_001, GSMUA_Achr9G12450_001, GSMUA_Achr3G19080_001, GSMUA_Achr4G10330_001, GSMUA_Achr11G25660_001, GSMUA_Achr2G10650_001, GSMUA_Achr3G02340_001, GSMUA_Achr11G15830_001, GSMUA_Achr8G03310_001, GSMUA_Achr7G21750_001, GSMUA_Achr10G20780_001, GSMUA_Achr9G06870_001, GSMUA_Achr9G21740_001, GSMUA_Achr1G03160_001, GSMUA_Achr4G07340_001, GSMUA_Achr7G16730_001, GSMUA_Achr9G08570_001,
GSMUA_Achr5G16880_001, GSMUA_Achr8G05000_001, GSMUA_Achr4G06470_001, GSMUA_Achr10G13740_001, GSMUA_Achr11G05060_001, GSMUA_AchrUn_randomG02070_001, GSMUA_Achr8G22450_001, GSMUA_Achr6G09830_001, GSMUA_Achr5G23480_001, GSMUA_Achr9G12070_001, GSMUA_AchrUn_randomG15620_001, GSMUA_Achr9G13440_001, GSMUA_Achr7G15470_001, GSMUA_Achr10G13062_001, GSMUA_Achr7G12570_001, GSMUA_Achr7G17330_001, GSMUA_Achr4G26370_001, GSMUA_Achr6G04530_001, GSMUA_Achr6G23180_001, GSMUA_Achr9G27620_001, GSMUA_Achr7G26750_001, GSMUA_Achr8G29920_001, GSMUA_Achr7G06880_001, GSMUA_Achr2G19320_001, GSMUA_Achr6G03270_001,
GSMUA_Achr9G13660_001, GSMUA_Achr3G12420_001, GSMUA_Achr10G00310_001, GSMUA_Achr9G01030_001, GSMUA_Achr3G26830_001, GSMUA_Achr2G18770_001, GSMUA_Achr4G05620_001, GSMUA_Achr3G08890_001, GSMUA_Achr1G09730_001, GSMUA_Achr6G26804_001, GSMUA_Achr2G08250_001, GSMUA_Achr6G04770_001, GSMUA_Achr9G25070_001, GSMUA_Achr5G11290_001, GSMUA_Achr2G18400_001, GSMUA_Achr9G02650_001, GSMUA_Achr1G14910_001, GSMUA_Achr1G19970_001, GSMUA_Achr6G29490_001, GSMUA_Achr4G27640_001, GSMUA_Achr1G08050_001, GSMUA_Achr4G01760_001, GSMUA_Achr8G27350_001, GSMUA_Achr8G15930_001, GSMUA_AchrUn_randomG01640_001,
GSMUA_Achr3G19430_001, GSMUA_Achr7G07860_001, GSMUA_Achr3G21780_001, GSMUA_Achr6G11310_001, GSMUA_Achr5G22290_001, GSMUA_Achr7G08620_001, GSMUA_Achr8G06250_001, GSMUA_Achr7G08060_001, GSMUA_AchrUn_randomG18920_001, GSMUA_AchrUn_randomG25010_001, GSMUA_Achr6G23270_001, GSMUA_Achr6G11320_001, GSMUA_Achr10G12160_001, GSMUA_Achr6G29510_001, GSMUA_Achr10G16660_001, GSMUA_Achr2G19010_001, GSMUA_Achr9G13550_001, GSMUA_Achr10G15060_001, GSMUA_AchrUn_randomG20800_001, GSMUA_Achr1G08080_001, GSMUA_Achr3G25190_001, GSMUA_Achr1G26400_001, GSMUA_AchrUn_randomG26972_001, GSMUA_Achr2G01240_001, GSMUA_Achr9G26270_001,
GSMUA_AchrUn_randomG09310_001, GSMUA_Achr8G31900_001, GSMUA_Achr10G29460_001, GSMUA_Achr4G19540_001, GSMUA_Achr11G24010_001, GSMUA_Achr8G21040_001, GSMUA_Achr1G11970_001, GSMUA_AchrUn_randomG01330_001, GSMUA_Achr10G09270_001, GSMUA_Achr6G11110_001, GSMUA_Achr4G06650_001, GSMUA_Achr1G15040_001, GSMUA_Achr6G05682_001, GSMUA_Achr7G25920_001, GSMUA_Achr9G03380_001, GSMUA_Achr2G11700_001, GSMUA_Achr10G10370_001, GSMUA_Achr6G01000_001, GSMUA_Achr9G25060_001, GSMUA_Achr2G14700_001, GSMUA_Achr7G04502_001, GSMUA_Achr8G10980_001, GSMUA_Achr10G23850_001, GSMUA_Achr9G28800_001, GSMUA_Achr7G22320_001,
GSMUA_Achr8G11650_001, GSMUA_Achr7G05710_001, GSMUA_AchrUn_randomG13280_001, GSMUA_Achr5G23970_001, GSMUA_Achr1G15640_001, GSMUA_Achr8G19700_001, GSMUA_Achr1G16260_001, GSMUA_AchrUn_randomG13490_001, GSMUA_Achr4G06200_001, GSMUA_Achr3G29540_001, GSMUA_Achr4G03550_001, GSMUA_Achr1G13840_001, GSMUA_Achr5G16810_001, GSMUA_Achr8G16710_001, GSMUA_Achr4G01940_001, GSMUA_Achr2G13270_001, GSMUA_Achr7G05700_001, GSMUA_AchrUn_randomG05490_001, GSMUA_Achr1G15810_001, GSMUA_Achr9G02290_001, GSMUA_AchrUn_randomG12780_001, GSMUA_Achr3G12700_001, GSMUA_Achr10G24320_001, GSMUA_Achr5G20680_001, GSMUA_AchrUn_randomG02670_001,
GSMUA_Achr11G15140_001, GSMUA_Achr5G11630_001, GSMUA_Achr4G18510_001, GSMUA_Achr3G16160_001, GSMUA_Achr7G01130_001, GSMUA_Achr7G23110_001, GSMUA_Achr11G00470_001, GSMUA_Achr1G01370_001

Regulon: GSMUA_Achr9G06330_001 targets
